Organism: Pararhizobium mangrovi. Proteins placed by automatic annotation (unreviewed entries).

Sub-pathway: CO(2) and NH(3) from urea (urease route)
Step 1 of 1: urease (EC 3.5.1.5). Genes: ureA (FJU11_07770, A0A506U720), ureC (FJU11_07750, A0A506U871), ureB (FJU11_07765, A0A506UBY8)
  urea + 2 H2O + H(+) = hydrogencarbonate + 2 NH4(+) [RHEA:20557]

Pathway: urea degradation (nitrogen metabolism) in Pararhizobium mangrovi.
